Cell Envelope Biosynthesis in Candidatus Protochlamydia naegleriophila KNic
Subsystem of EMBL GEMs Candidatus Protochlamydia naegleriophila KNic, a genome-scale metabolic model of Candidatus Protochlamydia naegleriophila KNic. It holds 96 reactions and 33 genes.
The model file names no subsystems; reactions are grouped by the subsystem or pathway that their identifiers have in BiGG, VMH, KEGG or MetaCyc, so a group may be only a fragment of its pathway.

reaction | equation | compartment | EC | gene rule | PMID
3-oxoacyl-[acyl-carrier-protein] reductase (n-C4:0) | Acetoacetyl-ACP + H+ + NADPH <=> (3R)-3-Hydroxyacyl-[acyl-carrier protein] + NADP+ | cytosol | 1.1.1.100 | WP_059060559.1 or WP_059061097.1 | -
3-hydroxyacyl-[acyl-carrier-protein] dehydratase (n-C4:0) | (3R)-3-Hydroxyacyl-[acyl-carrier protein] => But-2-enoyl-[acyl-carrier protein] + H2O | cytosol | 4.2.1.58 | WP_059061770.1 | -
Enoyl-[acyl-carrier-protein] reductase (NADH) (n-C4:0) | But-2-enoyl-[acyl-carrier protein] + H+ + NADH => Butyryl-ACP (n-C4:0ACP) + NAD+ | cytosol | 2.3.1.- | - | -
3-oxoacyl-[acyl-carrier-protein] synthase (n-C6:0) | Butyryl-ACP (n-C4:0ACP) + H+ + Malonyl-[acyl-carrier protein] => 3-Oxohexanoyl-[acyl-carrier protein] + Acyl carrier protein + CO2 | cytosol | 2.3.1.86 | WP_032125395.1 | -
3-oxoacyl-[acyl-carrier-protein] reductase (n-C6:0) | 3-Oxohexanoyl-[acyl-carrier protein] + H+ + NADPH <=> (R)-3-Hydroxyhexanoyl-[acyl-carrier protein] + NADP+ | cytosol | 2.3.1.86 | WP_059060559.1 or WP_059061097.1 | -
3-hydroxyacyl-[acyl-carrier-protein] dehydratase (n-C6:0) | (R)-3-Hydroxyhexanoyl-[acyl-carrier protein] => H2O + Trans-Hex-2-enoyl-[acyl-carrier protein] | cytosol | 4.2.1.59 | WP_059061770.1 | -
Enoyl-[acyl-carrier-protein] reductase (NADH) (n-C6:0) | H+ + NADH + Trans-Hex-2-enoyl-[acyl-carrier protein] => Hexanoyl-ACP (n-C6:0ACP) + NAD+ | cytosol | 2.3.1.- | - | -
3-oxoacyl-[acyl-carrier-protein] synthase (n-C8:0) | H+ + Hexanoyl-ACP (n-C6:0ACP) + Malonyl-[acyl-carrier protein] => 3-Oxooctanoyl-[acyl-carrier protein] + Acyl carrier protein + CO2 | cytosol | 2.3.1.86 | WP_032125395.1 | -
3-oxoacyl-[acyl-carrier-protein] reductase (n-C8:0) | 3-Oxooctanoyl-[acyl-carrier protein] + H+ + NADPH <=> (R)-3-Hydroxyoctanoyl-[acyl-carrier protein] + NADP+ | cytosol | 2.3.1.86 | WP_059060559.1 or WP_059061097.1 | -
3-hydroxyacyl-[acyl-carrier-protein] dehydratase (n-C8:0) | (R)-3-Hydroxyoctanoyl-[acyl-carrier protein] => H2O + Trans-Oct-2-enoyl-[acyl-carrier protein] | cytosol | 4.2.1.59 | WP_059061770.1 | -
Enoyl-[acyl-carrier-protein] reductase (NADH) (n-C8:0) | H+ + NADH + Trans-Oct-2-enoyl-[acyl-carrier protein] => NAD+ + Octanoyl-ACP (n-C8:0ACP) | cytosol | 2.3.1.- | - | -
3-oxoacyl-[acyl-carrier-protein] synthase (n-C10:0) | H+ + Malonyl-[acyl-carrier protein] + Octanoyl-ACP (n-C8:0ACP) => 3-Oxodecanoyl-[acyl-carrier protein] + Acyl carrier protein + CO2 | cytosol | 2.3.1.86 | WP_032125395.1 | -
3-oxoacyl-[acyl-carrier-protein] reductase (n-C10:0) | 3-Oxodecanoyl-[acyl-carrier protein] + H+ + NADPH <=> (R)-3-Hydroxydecanoyl-[acyl-carrier protein] + NADP+ | cytosol | 2.3.1.86 | WP_059060559.1 or WP_059061097.1 | -
3-hydroxyacyl-[acyl-carrier-protein] dehydratase (n-C10:0) | (R)-3-Hydroxydecanoyl-[acyl-carrier protein] => H2O + Trans-Dec-2-enoyl-[acyl-carrier protein] | cytosol | 4.2.1.59 | WP_059061770.1 | -
Trans-2-decenoyl-ACP isomerase | Trans-Dec-2-enoyl-[acyl-carrier protein] <=> Cis-dec-3-enoyl-[acyl-carrier protein] (n-C10:1) | cytosol | - | WP_059061770.1 | -
3-oxoacyl-[acyl-carrier-protein] synthase (n-C12:1) | Cis-dec-3-enoyl-[acyl-carrier protein] (n-C10:1) + H+ + Malonyl-[acyl-carrier protein] => 3-oxo-cis-dodec-5-enoyl-[acyl-carrier protein] + Acyl carrier protein + CO2 | cytosol | 2.3.1.41 | WP_032125395.1 | -
3-oxoacyl-[acyl-carrier-protein] reductase (n-C12:1) | 3-oxo-cis-dodec-5-enoyl-[acyl-carrier protein] + H+ + NADPH => (R)-3-hydroxy-cis-dodec-5-enoyl-[acyl-carrier protein] + NADP+ | cytosol | 1.1.1.100 | WP_059060559.1 or WP_059061097.1 | -
3-hydroxyacyl-[acyl-carrier-protein] dehydratase (n-C12:1) | (R)-3-hydroxy-cis-dodec-5-enoyl-[acyl-carrier protein] => H2O + Trans-3-cis-5-dodecenoyl-[acyl-carrier protein] | cytosol | 4.2.1.61 | WP_059061770.1 | -
Enoyl-[acyl-carrier-protein] reductase (NADH) (n-C12:1) | H+ + NADH + Trans-3-cis-5-dodecenoyl-[acyl-carrier protein] => Cis-dodec-5-enoyl-[acyl-carrier protein] (n-C12:1) + NAD+ | cytosol | 1.3.1.9 | - | -
3-oxoacyl-[acyl-carrier-protein] synthase (n-C14:1) | Cis-dodec-5-enoyl-[acyl-carrier protein] (n-C12:1) + H+ + Malonyl-[acyl-carrier protein] => 3-oxo-cis-myristol-7-eoyl-[acyl-carrier protein] + Acyl carrier protein + CO2 | cytosol | 2.3.1.41 | WP_032125395.1 | -
3-oxoacyl-[acyl-carrier-protein] reductase (n-C14:1) | 3-oxo-cis-myristol-7-eoyl-[acyl-carrier protein] + H+ + NADPH => (R)-3-hydroxy-cis-myristol-7-eoyl-[acyl-carrier protein] + NADP+ | cytosol | 1.1.1.100 | WP_059060559.1 or WP_059061097.1 | -
3-hydroxyacyl-[acyl-carrier-protein] dehydratase (n-C14:1) | (R)-3-hydroxy-cis-myristol-7-eoyl-[acyl-carrier protein] => H2O + Trans-3-cis-7-myristoleoyl-[acyl-carrier protein] | cytosol | 4.2.1.61 | WP_059061770.1 | -
Enoyl-[acyl-carrier-protein] reductase (NADH) (n-C14:1) | H+ + NADH + Trans-3-cis-7-myristoleoyl-[acyl-carrier protein] => NAD+ + Cis-tetradec-7-enoyl-[acyl-carrier protein] (n-C14:1) | cytosol | 1.3.1.9 | - | -
3-oxoacyl-[acyl-carrier-protein] synthase (n-C16:1) | H+ + Malonyl-[acyl-carrier protein] + Cis-tetradec-7-enoyl-[acyl-carrier protein] (n-C14:1) => 3-oxo-cis-palm-9-eoyl-[acyl-carrier protein] + Acyl carrier protein + CO2 | cytosol | 2.3.1.41 | WP_032125395.1 | -
3-oxoacyl-[acyl-carrier-protein] reductase (n-C16:1) | 3-oxo-cis-palm-9-eoyl-[acyl-carrier protein] + H+ + NADPH => (R)-3-hydroxy-cis-palm-9-eoyl-[acyl-carrier protein] + NADP+ | cytosol | 1.1.1.100 | WP_059060559.1 or WP_059061097.1 | -
3-hydroxyacyl-[acyl-carrier-protein] dehydratase (n-C16:1) | (R)-3-hydroxy-cis-palm-9-eoyl-[acyl-carrier protein] => H2O + Trans-3-cis-9-palmitoleoyl-[acyl-carrier protein] | cytosol | 4.2.1.61 | WP_059061770.1 | -
Enoyl-[acyl-carrier-protein] reductase (NADH) (n-C16:1) | H+ + NADH + Trans-3-cis-9-palmitoleoyl-[acyl-carrier protein] => Cis-hexadec-9-enoyl-[acyl-carrier protein] (n-C16:1) + NAD+ | cytosol | 1.3.1.9 | - | -
3-oxoacyl-[acyl-carrier-protein] synthase (n-C18:1) | H+ + Cis-hexadec-9-enoyl-[acyl-carrier protein] (n-C16:1) + Malonyl-[acyl-carrier protein] => 3-oxo-cis-vacc-11-enoyl-[acyl-carrier protein] + Acyl carrier protein + CO2 | cytosol | 2.3.1.179 | WP_032125395.1 | -
3-oxoacyl-[acyl-carrier-protein] reductase (n-C18:1) | 3-oxo-cis-vacc-11-enoyl-[acyl-carrier protein] + H+ + NADPH => (R)-3-hydroxy-cis-vacc-11-enoyl-[acyl-carrier protein] + NADP+ | cytosol | 1.1.1.100 | WP_059060559.1 or WP_059061097.1 | -
3-hydroxyacyl-[acyl-carrier-protein] dehydratase (n-C18:1) | (R)-3-hydroxy-cis-vacc-11-enoyl-[acyl-carrier protein] => H2O + Trans-3-cis-11-vacceoyl-[acyl-carrier protein] | cytosol | 4.2.1.61 | WP_059061770.1 | -
Enoyl-[acyl-carrier-protein] reductase (NADH) (n-C18:1) | H+ + NADH + Trans-3-cis-11-vacceoyl-[acyl-carrier protein] => NAD+ + Cis-octadec-11-enoyl-[acyl-carrier protein] (n-C18:1) | cytosol | 1.3.1.9 | - | -
Acyl-[acyl-carrier-protein] synthetase (n-C14:0) | Acyl carrier protein + ATP + Tetradecanoate (n-C14:0) => AMP + Myristoyl-ACP (n-C14:0ACP) + Diphosphate | cytosol | 6.2.1.20 | WP_059060033.1 or WP_079992899.1 or (WP_032125398.1 and WP_059060033.1) | -
3-oxoacyl-[acyl-carrier-protein] synthase (n-C16:0) | H+ + Malonyl-[acyl-carrier protein] + Myristoyl-ACP (n-C14:0ACP) => 3-Oxohexadecanoyl-[acyl-carrier protein] + Acyl carrier protein + CO2 | cytosol | 2.3.1.86 | WP_032125395.1 | -
3-oxoacyl-[acyl-carrier-protein] reductase (n-C16:0) | 3-Oxohexadecanoyl-[acyl-carrier protein] + H+ + NADPH <=> R-3-hydroxypalmitoyl-[acyl-carrier protein] + NADP+ | cytosol | 2.3.1.86 | WP_059060559.1 or WP_059061097.1 | -
3-hydroxyacyl-[acyl-carrier-protein] dehydratase (n-C16:0) | R-3-hydroxypalmitoyl-[acyl-carrier protein] => H2O + Trans-Hexadec-2-enoyl-[acyl-carrier protein] | cytosol | 4.2.1.59 | WP_059061770.1 | -
Enoyl-[acyl-carrier-protein] reductase (NADPH) (n-C16:0) | H+ + NADPH + Trans-Hexadec-2-enoyl-[acyl-carrier protein] => NADP+ + Palmitoyl-ACP (n-C16:0ACP) | cytosol | 1.3.1.10 | - | -
3-oxoacyl-[acyl-carrier-protein] synthase (n-C18:0) | H+ + Malonyl-[acyl-carrier protein] + Palmitoyl-ACP (n-C16:0ACP) => 3-Oxooctadecanoyl-[acyl-carrier protein] + Acyl carrier protein + CO2 | cytosol | 2.3.1.41 | WP_032125395.1 | -
3-oxoacyl-[acyl-carrier-protein] reductase (n-C18:0) | 3-Oxooctadecanoyl-[acyl-carrier protein] + H+ + NADPH <=> (R)-3-Hydroxyoctadecanoyl-[acyl-carrier protein] + NADP+ | cytosol | 1.1.1.100 | WP_059060559.1 or WP_059061097.1 | -
3-hydroxyacyl-[acyl-carrier-protein] dehydratase (n-C18:0) | (R)-3-Hydroxyoctadecanoyl-[acyl-carrier protein] => H2O + Trans-octadec-2-enoyl-[acyl-carrier protein] | cytosol | 4.2.1.61 | WP_059061770.1 | -
Enoyl-[acyl-carrier-protein] reductase (NADH) (n-C18:0) | H+ + NADH + Trans-octadec-2-enoyl-[acyl-carrier protein] => NAD+ + Octadecanoyl-ACP (n-C18:0ACP) | cytosol | 1.3.1.9 | - | -
Acyl-[acyl-carrier-protein] synthetase  (n-C14:1) | Acyl carrier protein + ATP + Tetradecenoate (n-C14:1) => AMP + Diphosphate + Cis-tetradec-7-enoyl-[acyl-carrier protein] (n-C14:1) | cytosol | 6.2.1.20 | WP_059060033.1 or WP_079992899.1 or (WP_032125398.1 and WP_059060033.1) | -
Acyl-[acyl-carrier-protein] synthetase  (n-C16:0) | Acyl carrier protein + ATP + Hexadecanoate (n-C16:0) => AMP + Palmitoyl-ACP (n-C16:0ACP) + Diphosphate | cytosol | 6.2.1.20 | WP_059060033.1 or WP_079992899.1 or (WP_032125398.1 and WP_059060033.1) | -
Acyl-[acyl-carrier-protein] synthetase  (n-C16:1) | Acyl carrier protein + ATP + Hexadecenoate (n-C16:1) => AMP + Cis-hexadec-9-enoyl-[acyl-carrier protein] (n-C16:1) + Diphosphate | cytosol | - | WP_059060033.1 or WP_079992899.1 or (WP_032125398.1 and WP_059060033.1) | -
Acyl-[acyl-carrier-protein] synthetase  (n-C18:1) | Acyl carrier protein + ATP + Octadecenoate (n-C18:1) => AMP + Cis-octadec-11-enoyl-[acyl-carrier protein] (n-C18:1) + Diphosphate | cytosol | - | WP_059060033.1 or WP_079992899.1 or (WP_032125398.1 and WP_059060033.1) | -
Acyl-[acyl-carrier-protein] synthetase  (n-C18:0) | Acyl carrier protein + ATP + Octadecanoate (n-C18:0) => AMP + Octadecanoyl-ACP (n-C18:0ACP) + Diphosphate | cytosol | 6.2.1.20 | WP_079992899.1 or (WP_032125398.1 and WP_059060033.1) | -
Acyl-[acyl-carrier-protein] synthetase  (n-C12:0) | Acyl carrier protein + ATP + Dodecanoate (n-C12:0) => AMP + Dodecanoyl-ACP (n-C12:0ACP) + Diphosphate | cytosol | 6.2.1. | WP_079992899.1 or (WP_032125398.1 and WP_059060033.1) | -
3-oxoacyl-[acyl-carrier-protein] synthase (n-C14:0) | Dodecanoyl-ACP (n-C12:0ACP) + H+ + Malonyl-[acyl-carrier protein] => 3-Oxotetradecanoyl-[acyl-carrier protein] + Acyl carrier protein + CO2 | cytosol | 2.3.1.86 | WP_032125395.1 | -
3-oxoacyl-[acyl-carrier-protein] reductase (n-C14:0) | 3-Oxotetradecanoyl-[acyl-carrier protein] + H+ + NADPH <=> (R)-3-Hydroxytetradecanoyl-[acyl-carrier protein] + NADP+ | cytosol | 2.3.1.86 | WP_059060559.1 or WP_059061097.1 | -
3-hydroxyacyl-[acyl-carrier-protein] dehydratase (n-C14:0) | (R)-3-Hydroxytetradecanoyl-[acyl-carrier protein] => H2O + Trans-Tetradec-2-enoyl-[acyl-carrier protein] | cytosol | 4.2.1.59 | WP_059061770.1 | -
Enoyl-[acyl-carrier-protein] reductase (NADH) (n-C14:0) | H+ + NADH + Trans-Tetradec-2-enoyl-[acyl-carrier protein] => Myristoyl-ACP (n-C14:0ACP) + NAD+ | cytosol | 2.3.1.- | - | -
Acyl-[acyl-carrier-protein] synthetase  (n-C10:0) | Acyl carrier protein + ATP + Decanoate (n-C10:0) => AMP + Decanoyl-ACP (n-C10:0ACP) + Diphosphate | cytosol | 6.2.1.20 | WP_079992899.1 or (WP_032125398.1 and WP_059060033.1) | -
3-oxoacyl-[acyl-carrier-protein] synthase (n-C12:0) | Decanoyl-ACP (n-C10:0ACP) + H+ + Malonyl-[acyl-carrier protein] => 3-Oxododecanoyl-[acyl-carrier protein] + Acyl carrier protein + CO2 | cytosol | 2.3.1.86 | WP_032125395.1 | -
3-oxoacyl-[acyl-carrier-protein] reductase (n-C12:0) | 3-Oxododecanoyl-[acyl-carrier protein] + H+ + NADPH <=> (R)-3-Hydroxydodecanoyl-[acyl-carrier protein] + NADP+ | cytosol | 2.3.1.86 | WP_059060559.1 or WP_059061097.1 | -
3-hydroxyacyl-[acyl-carrier-protein] dehydratase (n-C12:0) | (R)-3-Hydroxydodecanoyl-[acyl-carrier protein] => H2O + Trans-Dodec-2-enoyl-[acyl-carrier protein] | cytosol | 4.2.1.59 | WP_059061770.1 | -
Enoyl-[acyl-carrier-protein] reductase (NADH) (n-C12:0) | H+ + NADH + Trans-Dodec-2-enoyl-[acyl-carrier protein] => Dodecanoyl-ACP (n-C12:0ACP) + NAD+ | cytosol | 2.3.1.- | - | -
Acyl-[acyl-carrier-protein] synthetase  (n-C8:0) | Acyl carrier protein + ATP + Octanoate (n-C8:0) => AMP + Octanoyl-ACP (n-C8:0ACP) + Diphosphate | cytosol | 6.2.1. | WP_079992899.1 or (WP_032125398.1 and WP_059060033.1) | -
Fatty-acyl-ACP hydrolase | H2O + Octanoyl-ACP (n-C8:0ACP) => Acyl carrier protein + H+ + Octanoate (n-C8:0) | cytosol | 3.1.2.21 | - | -
Enoyl-[acyl-carrier-protein] reductase (NADPH) (n-C8:0) | H+ + NADPH + Trans-Oct-2-enoyl-[acyl-carrier protein] => NADP+ + Octanoyl-ACP (n-C8:0ACP) | cytosol | 2.3.1.86 | - | -
D-alanine-D-alanine ligase (reversible) | 2 D-Alanine + ATP <=> ADP + D-Alanyl-D-alanine + H+ + Phosphate | cytosol | 6.3.2.4 | WP_059061771.1 | -
UDP-N-acetylmuramoyl-L-alanyl-D-glutamyl-meso-2,6-diaminopimeloyl-D-alanyl-D-alanine synthetase | D-Alanyl-D-alanine + ATP + UDP-N-acetylmuramoyl-L-alanyl-D-gamma-glutamyl-meso-2,6-diaminopimelate => ADP + H+ + Phosphate + UDP-N-acetylmuramoyl-L-alanyl-D-glutamyl-meso-2,6-diaminopimeloyl-D-alanyl-D-alanine | cytosol | 6.3.2.10 | WP_059060224.1 | -
Phospho-N-acetylmuramoyl-pentapeptide-transferase (meso-2,6-diaminopimelate) | Undecaprenyl phosphate + UDP-N-acetylmuramoyl-L-alanyl-D-glutamyl-meso-2,6-diaminopimeloyl-D-alanyl-D-alanine => Undecaprenyl-diphospho-N-acetylmuramoyl-L-alanyl-D-glutamyl-meso-2,6-diaminopimeloyl-D-alanyl-D-alanine + UMP | cytosol | 2.7.8.13 | WP_032125177.1 | -
UDP-N-acetylglucosamine-N-acetylmuramyl-(pentapeptide)pyrophosphoryl-undecaprenol N-acetylglucosamine transferase | UDP-N-acetyl-D-glucosamine + Undecaprenyl-diphospho-N-acetylmuramoyl-L-alanyl-D-glutamyl-meso-2,6-diaminopimeloyl-D-alanyl-D-alanine => H+ + Undecaprenyl-diphospho-N-acetylmuramoyl-(N-acetylglucosamine)-L-ala-D-glu-meso-2,6-diaminopimeloyl-D-ala-D-ala + UDP | cytosol | 2.4.1.227 | WP_059060227.1 | -
Ethanolamine ammonia-lyase | Ethanolamine => Acetaldehyde + Ammonium | cytosol | 4.3.1.7 | - | -
Fatty-acid-CoA ligase (tetradecenoate transport via vectoral Co-A coupling) | ATP [cytosol] + CoA [cytosol] + H+ [periplasm] + Tetradecenoate (n-C14:1) [periplasm] => AMP [cytosol] + H+ [cytosol] + Diphosphate [cytosol] + Tetradecenoyl-CoA (n-C14:1CoA) [cytosol] | several | - | - | -
Fatty-acid-CoA thioesterase (tetradecenoate) | H2O + Tetradecenoyl-CoA (n-C14:1CoA) => CoA + H+ + Tetradecenoate (n-C14:1) | cytosol | - | - | -
Fatty-acid-CoA ligase (hexadecenoate transport via vectoral Co-A coupling) | ATP [cytosol] + CoA [cytosol] + H+ [periplasm] + Hexadecenoate (n-C16:1) [periplasm] => AMP [cytosol] + H+ [cytosol] + Hexadecenoyl-CoA (n-C16:1CoA) [cytosol] + Diphosphate [cytosol] | several | - | - | -
Fatty-acid-CoA thioesterase (hexadecenoate) | H2O + Hexadecenoyl-CoA (n-C16:1CoA) => CoA + H+ + Hexadecenoate (n-C16:1) | cytosol | - | - | -
Glucosamine-1-phosphate N-acetyltransferase | Acetyl-CoA + D-Glucosamine 1-phosphate => N-Acetyl-D-glucosamine 1-phosphate + CoA + H+ | cytosol | 2.3.1.157 | WP_032124545.1 or WP_032124694.1 | -
UDP-N-acetylglucosamine diphosphorylase | N-Acetyl-D-glucosamine 1-phosphate + H+ + UTP => Diphosphate + UDP-N-acetyl-D-glucosamine | cytosol | 2.7.7.23 | WP_032124545.1 or WP_032124694.1 or WP_051981779.1 | -
UDP-N-acetylglucosamine 1-carboxyvinyltransferase | Phosphoenolpyruvate + UDP-N-acetyl-D-glucosamine => Phosphate + UDP-N-acetyl-3-O-(1-carboxyvinyl)-D-glucosamine | cytosol | 2.5.1.7 | WP_059062304.1 | -
UDP-N-acetylenolpyruvoylglucosamine reductase | H+ + NADPH + UDP-N-acetyl-3-O-(1-carboxyvinyl)-D-glucosamine => NADP+ + UDP-N-acetylmuramate | cytosol | 1.3.1.98 | WP_079992874.1 | -
UDP-N-acetylmuramoyl-L-alanine synthetase | L-Alanine + ATP + UDP-N-acetylmuramate => ADP + H+ + Phosphate + UDP-N-acetylmuramoyl-L-alanine | cytosol | 6.3.2.8 | WP_059060229.1 | -
UDP-N-acetylmuramoyl-L-alanyl-D-glutamate synthetase | ATP + D-Glutamate + UDP-N-acetylmuramoyl-L-alanine => ADP + H+ + Phosphate + UDP-N-acetylmuramoyl-L-alanyl-D-glutamate | cytosol | 6.3.2.9 | WP_032125178.1 | -
UDP-N-acetylmuramoyl-L-alanyl-D-glutamyl-meso-2,6-diaminopimelate synthetase | Meso-2,6-Diaminoheptanedioate + ATP + UDP-N-acetylmuramoyl-L-alanyl-D-glutamate => ADP + H+ + Phosphate + UDP-N-acetylmuramoyl-L-alanyl-D-gamma-glutamyl-meso-2,6-diaminopimelate | cytosol | 6.3.2.13 | WP_059062316.1 | -
Alpha-D-glucose cytidylyltransferase | CTP + D-Glucose 1-phosphate + H+ <=> Diphosphate + CDP-glucose | cytosol | 2.7.7.33 | - | -
CDP glucose 4 6 dehydratase | CDP-glucose => H2O + CDP-4-dehydro-6-deoxy-D-glucose | cytosol | 4.2.1.45 | - | -
CDP 4 dehydro 6 deoxyglucose reductase | H+ + NADH + CDP-4-dehydro-6-deoxy-D-glucose => H2O + NAD+ + CDP-4-dehydro-3-6-dideoxy-D-glucose | cytosol | - | - | -
CDP abequose synthase | H+ + NADH + CDP-4-dehydro-3-6-dideoxy-D-glucose => NAD+ + CDP-abequose | cytosol | - | - | -
Glucose-1-phosphate thymidylyltransferase | DTTP + D-Glucose 1-phosphate + H+ => DTDPglucose + Diphosphate | cytosol | 2.7.7.24 | WP_059059725.1 or WP_059062109.1 | -
DTDPglucose 4,6-dehydratase | DTDPglucose => DTDP-4-dehydro-6-deoxy-D-glucose + H2O | cytosol | 4.2.1.46 | WP_032124557.1 or WP_051981821.1 | -
DTDP-4-dehydrorhamnose 3,5-epimerase | DTDP-4-dehydro-6-deoxy-D-glucose => DTDP-4-dehydro-6-deoxy-L-mannose | cytosol | 5.1.3.13 | WP_059062107.1 | -
DTDP-4-dehydrorhamnose reductase | DTDP-4-dehydro-6-deoxy-L-mannose + H+ + NADPH => DTDP-L-rhamnose + NADP+ | cytosol | 1.1.1.133 | WP_059062106.1 | -
UTP-glucose-1-phosphate uridylyltransferase (irreversible) | D-Glucose 1-phosphate + H+ + UTP => Diphosphate + UDPglucose | cytosol | 2.7.7.9 | - | -
UDPglucose 6-dehydrogenase | H2O + 2 NAD+ + UDPglucose => 3 H+ + 2 NADH + UDP-D-glucuronate | cytosol | 1.1.1.22 | WP_059060593.1 | -
Glutamine-fructose-6-phosphate transaminase | D-Fructose 6-phosphate + L-Glutamine => D-Glucosamine 6-phosphate + L-Glutamate | cytosol | 2.6.1.16 | WP_059060158.1 | -
Phosphoglucosamine mutase | D-Glucosamine 1-phosphate <=> D-Glucosamine 6-phosphate | cytosol | 5.4.2.10 | WP_059060156.1 | -
Glutamate racemase | D-Glutamate <=> L-Glutamate | cytosol | 5.1.1.3 | WP_079992913.1 | -
Murein D,D-carboxypeptidase (murein5px4p) (periplasm) | H2O + Two disacharide linked murein units, pentapeptide crosslinked tetrapeptide (A2pm->D-ala) (middle of chain) => D-Alanine + Two disacharide linked murein units, tetrapeptide corsslinked tetrapeptide (A2pm->D-ala) (middle of chain) | extracellular space | 3.4.16.4 | WP_059061782.1 | -
Murein D,D-carboxypeptidase (murein5px4px4p) (periplasm) | H2O + Three disacharide linked murein units (pentapeptide crosslinked tetrapeptide (A2pm->D-ala) tetrapeptide corsslinked tetrapeptide (A2pm->D-ala)) (middle of chain) => D-Alanine + Three disacharide linked murein units (tetrapeptide crosslinked tetrapeptide (A2pm->D-ala) & tetrapeptide corsslinked tetrapeptide (A2pm->D-ala)) (middle of chain) | extracellular space | 3.4.16.4 | WP_059061782.1 | -
Murein D,D-carboxypeptidase (murein5p5p) (periplasm) | H2O + Two linked disacharide pentapeptide murein units (uncrosslinked, middle of chain) => D-Alanine + Two linked disacharide pentapeptide and tetrapeptide murein units (uncrosslinked, middle of chain) | extracellular space | 3.4.16.4 | WP_059061782.1 | -
Murein D,D-carboxypeptidase (murein5p4p) (periplasm) | H2O + Two linked disacharide pentapeptide and tetrapeptide murein units (uncrosslinked, middle of chain) => D-Alanine + Two linked disacharide tetrapeptide murein units (uncrosslinked, middle of chain) | extracellular space | 3.4.16.4 | WP_059061782.1 | -
Murein D,D-carboxypeptidase (murein5p3p) (periplasm) | H2O + Two linked disacharide pentapeptide and tripeptide murein units (uncrosslinked, middle of chain) => D-Alanine + Two linked disacharide tetrapeptide and tripeptide murein units (uncrosslinked, middle of chain) | extracellular space | 3.4.16.4 | WP_059061782.1 | -
Myo-inositol 1-phosphatase | H2O + 1D-myo-Inositol 1-phosphate => Myo-Inositol + Phosphate | cytosol | 3.1.3.25 | WP_059060661.1 or WP_059062291.1 | -
O-antigen Acetyl-Transferase | Acetyl-CoA + Undecaprenyl diphosphate galactose-rhamnose-mannose-abequose => CoA + Undecaprenyl diphosphate galactose-rhamnose-mannose-abequose-acetyl | cytosol | - | - | -
Undecaprenyl-diphosphatase | H2O + Undecaprenyl diphosphate => H+ + Phosphate + Undecaprenyl phosphate | cytosol | - | WP_059061683.1 | -
Undecaprenyl phosphate 4-amino-4-deoxy L-arabinose synthase | Undecaprenyl phosphate + Uridine 5''-diphospho-{beta}-4-deoxy-4-amino-L-arabinose => Undecaprenyl phosphate-4-amino-4-deoxy-L-arabinose + UDP | cytosol | - | - | -

Genes: WP_059061770.1, WP_059060559.1, WP_059061097.1, WP_032125395.1, WP_059060033.1, WP_079992899.1, WP_032125398.1, WP_059061771.1, WP_032124545.1, WP_032124694.1, WP_059059725.1, WP_059062109.1, WP_059060158.1, WP_079992913.1, WP_059061782.1, WP_059060661.1, WP_059062291.1, WP_032125177.1, WP_059060156.1, WP_059062107.1, WP_059062106.1, WP_032124557.1, WP_051981821.1, WP_059062316.1, WP_059062304.1, WP_051981779.1, WP_059060227.1, WP_032125178.1, WP_059060229.1, WP_079992874.1, WP_059061683.1, WP_059060593.1, WP_059060224.1